Organism: Paecilomyces variotii. Proteins placed by automatic annotation (unreviewed entries).

Member: molybdopterin synthase sulfurtransferase (EC 2.8.1.11); molybdopterin-synthase adenylyltransferase (EC 2.7.7.80). Genes: uba4 (C8Q69DRAFT_182764, A0A443I3V9)
  [molybdopterin-synthase sulfur-carrier protein]-C-terminal Gly-Gly-AMP + S-sulfanyl-L-cysteinyl-[cysteine desulfurase] + AH2 = [molybdopterin-synthase sulfur-carrier protein]-C-terminal-Gly-aminoethanethioate + L-cysteinyl-[cysteine desulfurase] + A + AMP + 2 H(+) [RHEA:48612]
  [molybdopterin-synthase sulfur-carrier protein]-C-terminal Gly-Gly + ATP + H(+) = [molybdopterin-synthase sulfur-carrier protein]-C-terminal Gly-Gly-AMP + diphosphate [RHEA:43616]
Member: tRNA carboxymethyluridine synthase (EC 2.3.1.311). Genes: C8Q69DRAFT_493523 (A0A443HKY2)
  uridine(34) in tRNA + acetyl-CoA + S-adenosyl-L-methionine + H2O = 5-(carboxymethyl)uridine(34) in tRNA + 5'-deoxyadenosine + L-methionine + CoA + 2 H(+) [RHEA:61020]
Other members. Genes: C8Q69DRAFT_488033 (A0A443HLW2), C8Q69DRAFT_406515 (A0A443HMC1), NCS6 (C8Q69DRAFT_215935, A0A443HZ30), C8Q69DRAFT_132225 (A0A443HZR7), C8Q69DRAFT_442087 (A0A443I1J9), C8Q69DRAFT_449294 (A0A443I4D9), NCS2 (C8Q69DRAFT_503251, A0A443I6K8)

Pathway: 5-methoxycarbonylmethyl-2-thiouridine-tRNA biosynthesis (trna modification) in Paecilomyces variotii.
